A KEGG organism pathway
Organism: Actinobacillus equuli subsp. equuli (Prokaryotes > Bacteria > other Gammaproteobacteria > Actinobacillus)
The steps and any description are KEGG's general ones. This genome's genes are matched to them by orthology.

## Reaction sequence 1
1. L-Aspartate => 4-Phospho-L-aspartate. ATP + L-Aspartate <=> ADP + 4-Phospho-L-aspartate (R00480, EC 2.7.2.4). Catalysed by aspartate kinase: ACEE_03500; bifunctional aspartokinase / homoserine dehydrogenase 1: thrA (ACEE_01155).
2. 4-Phospho-L-aspartate => L-Aspartate 4-semialdehyde. L-Aspartate 4-semialdehyde + Orthophosphate + NADP+ <=> 4-Phospho-L-aspartate + NADPH + H+ (R02291, EC 1.2.1.11). Catalysed by aspartate-semialdehyde dehydrogenase: ACEE_00025.
3. L-Aspartate 4-semialdehyde <=> L-Homoserine. L-Homoserine + NAD+ <=> L-Aspartate 4-semialdehyde + NADH + H+ (R01773, EC 1.1.1.3). Catalysed by bifunctional aspartokinase / homoserine dehydrogenase 1: thrA. Alternatively: L-Homoserine + NADP+ <=> L-Aspartate 4-semialdehyde + NADPH + H+ (R01775, EC 1.1.1.3). Catalysed by bifunctional aspartokinase / homoserine dehydrogenase 1: thrA.
4. L-Homoserine => O-Phospho-L-homoserine. ATP + L-Homoserine <=> ADP + O-Phospho-L-homoserine (R01771, EC 2.7.1.39). Catalysed by homoserine kinase: ACEE_01150.
5. O-Phospho-L-homoserine => L-Threonine. O-Phospho-L-homoserine + H2O <=> L-Threonine + Orthophosphate (R01466, EC 4.2.3.1). Catalysed by threonine synthase: ACEE_10000, ACEE_01280.

## Reaction sequence 2
1. 3-Phospho-D-glycerate <=> 3-Phosphonooxypyruvate. 3-Phospho-D-glycerate + NAD+ <=> 3-Phosphonooxypyruvate + NADH + H+ (R01513, EC 1.1.1.95). Catalysed by D-3-phosphoglycerate dehydrogenase / 2-oxoglutarate reductase: ACEE_10700.
2. 3-Phosphonooxypyruvate <=> O-Phospho-L-serine. O-Phospho-L-serine + 2-Oxoglutarate <=> 3-Phosphonooxypyruvate + L-Glutamate (R04173, EC 2.6.1.52). Catalysed by phosphoserine aminotransferase: ACEE_03525.
3. O-Phospho-L-serine => L-Serine. O-Phospho-L-serine + H2O <=> L-Serine + Orthophosphate (R00582, EC 3.1.3.3). Catalysed by phosphoserine phosphatase: ACEE_00555.

## Further reactions
  L-Aspartate 4-semialdehyde => L-2,4-Diaminobutanoate. L-Glutamate + L-Aspartate 4-semialdehyde <=> 2-Oxoglutarate + L-2,4-Diaminobutanoate (R06977, EC 2.6.1.76). Catalysed by diaminobutyrate-2-oxoglutarate transaminase: ACEE_07715.
  Glycine <=> L-Serine. 5,10-Methylenetetrahydrofolate + Glycine + H2O <=> Tetrahydrofolate + L-Serine (R00945, EC 2.1.2.1). Catalysed by glycine hydroxymethyltransferase: glyA (ACEE_01640).
  L-Serine => Pyruvate. L-Serine <=> Pyruvate + Ammonia (R00220, EC 4.3.1.17, 4.3.1.19). Catalysed by L-serine dehydratase: ACEE_05230; threonine dehydratase: ACEE_10685.
  Dihydrolipoylprotein => Lipoylprotein. Dihydrolipoylprotein + NAD+ <=> Lipoylprotein + NADH + H+ (R03815, EC 1.8.1.4). Catalysed by dihydrolipoyl dehydrogenase: ACEE_02815.
  L-2,4-Diaminobutanoate => 1,3-Diaminopropane. L-2,4-Diaminobutanoate <=> 1,3-Diaminopropane + CO2 (R07650, EC 4.1.1.86). Catalysed by L-2,4-diaminobutyrate decarboxylase: ACEE_07710.
  L-Allothreonine => L-2-Amino-3-oxobutanoic acid. L-Allothreonine + NADP+ <=> L-2-Amino-3-oxobutanoic acid + NADPH + H+ (R10851, EC 1.1.1.381). Catalysed by 3-hydroxy acid dehydrogenase / malonic semialdehyde reductase: ACEE_02745.
  L-Threonine => 2-Oxobutanoate. L-Threonine <=> 2-Oxobutanoate + Ammonia (R00996, EC 4.3.1.19). Catalysed by threonine dehydratase: ACEE_10685.
  L-Serine <=> D-Serine (R00589, EC 5.1.1.10). Catalysed by amino-acid racemase: ACEE_00085.
  L-Serine => Phosphatidylserine. CDP-diacylglycerol + L-Serine <=> CMP + Phosphatidylserine (R01800, EC 2.7.8.8). Catalysed by CDP-diacylglycerol---serine O-phosphatidyltransferase: pssA (ACEE_07260).
  L-Serine => L-Tryptophan. L-Serine + Indoleglycerol phosphate <=> L-Tryptophan + D-Glyceraldehyde 3-phosphate + H2O (R02722, EC 4.2.1.20). Catalysed by tryptophan synthase alpha chain: ACEE_02755; tryptophan synthase beta chain: ACEE_02750.
  D-Glycerate <=> Hydroxypyruvate. D-Glycerate + NAD+ <=> Hydroxypyruvate + NADH + H+ (R01388, EC 1.1.1.29). Catalysed by glycerate dehydrogenase: ACEE_11495.
  D-Glycerate => 2-Phospho-D-glycerate. D-Glycerate + ATP <=> 2-Phospho-D-glycerate + ADP (R08572, EC 2.7.1.165). Catalysed by glycerate 2-kinase: ACEE_06620.
  2-Phospho-D-glycerate <=> 3-Phospho-D-glycerate (R01518, EC 5.4.2.11). Catalysed by 2,3-bisphosphoglycerate-dependent phosphoglycerate mutase: gpmA (ACEE_05135).

The pathway described above: Glycine, serine and threonine metabolism - Actinobacillus equuli subsp. equuli
KEGG pathway aeu00260
Class: Metabolism > Amino acid metabolism

Serine is derived from 3-phospho-D-glycerate, an intermediate of glycolysis, and glycine is derived from serine. Threonine is an essential amino acid, which animals cannot synthesize. In bacteria and plants, threonine is derived from aspartate.

## Modules complete in this genome
  Serine biosynthesis, glycerate-3P => serine (M00020)
  Threonine biosynthesis, aspartate => homoserine => threonine (M00018)
